Pathway: Phosphotransferase system (PTS) - Kluyvera sp. CRP
KEGG pathway klu02060
Organism: Kluyvera sp. CRP (Prokaryotes > Bacteria > Enterobacteria > Kluyvera)
Genes are placed on KEGG's reference pathway by orthology. The organism may not use every step.
Class: Environmental Information Processing > Membrane transport

Interactions and regulation (reference wiring, genes placed by orthology):
- ptsI activates ptsH/K7B04_04165 [ptsH] by phosphorylation.
- ptsH/K7B04_04165 [ptsH] activates the complex of crr + ptsG, nagE, the complex of malX/K7B04_23250 [malX]/K7B04_22630 [malX] + crr, K7B04_08840 [scrA], bglF/K7B04_23565 [bglF], the complex of ascF + crr, the complex of treB + crr, the complex of murP + crr, the complex of celB group (celB, chbC, K7B04_01775 [celB], K7B04_02975 [celB], K7B04_09590 [celB], K7B04_21260 [celB], K7B04_22340 [celB], K7B04_05400 [celB], K7B04_05565 [celB], K7B04_05575 [celB], K7B04_12645 [celB]) + K7B04_01255 [celA] group (K7B04_01255 [celA], K7B04_15605 [celA], K7B04_03650 [celA], K7B04_05390 [celA], K7B04_05570 [celA], K7B04_12650 [celA]) + chbA group (chbA, K7B04_03655 [celC], K7B04_05500 [celC], K7B04_12655 [celC]), K7B04_12690 [mtlA], mngA, the complex of K7B04_19450 [manZ] + manY + manX/K7B04_04820 [manXa], the complex of agaV + K7B04_08225 [agaE] + K7B04_08230 [agaW] + K7B04_08220 [agaF], K7B04_08220 [agaF], the complex of K7B04_04195 [gatB] + K7B04_04190 [gatC] + K7B04_04200 [gatA], the complex of ulaA/K7B04_22190 [ulaA]/K7B04_13435 [ulaA] + ulaC/K7B04_22200 [ulaC] + ulaB/K7B04_22195 [ulaB]/K7B04_13440 [ulaB], the complex of K7B04_18640 [gfrD]/K7B04_04840 [gfrD] + K7B04_18645 [gfrC]/K7B04_04835 [gfrC] + K7B04_18650 [gfrB] + K7B04_18655 [gfrA] and K7B04_04405 [ptsG] by phosphorylation.
- The complex of crr + ptsG is linked to D-Glucose 6-phosphate (relation type not given).
- The complex of K7B04_19450 [manZ] + manY + manX/K7B04_04820 [manXa] is linked to D-Mannose 6-phosphate (relation type not given).
- K7B04_04405 [ptsG] is linked to D-Glucose 6-phosphate (relation type not given).
- nagE is linked to N-Acetyl-D-glucosamine 6-phosphate (relation type not given).
- The complex of malX/K7B04_23250 [malX]/K7B04_22630 [malX] + crr is linked to Maltose 6'-phosphate/D-Glucose 6-phosphate (relation type not given).
- The complex of K7B04_18640 [gfrD]/K7B04_04840 [gfrD] + K7B04_18645 [gfrC]/K7B04_04835 [gfrC] + K7B04_18650 [gfrB] + K7B04_18655 [gfrA] is linked to Fructoselysine 6-phosphate/Glucoselysine-6-phosphate (relation type not given).
- bglF/K7B04_23565 [bglF] is linked to Arbutin 6-phosphate/Salicin 6-phosphate (relation type not given).
- K7B04_08840 [scrA] is linked to Sucrose 6-phosphate (relation type not given).
- The complex of ascF + crr is linked to Arbutin 6-phosphate/Salicin 6-phosphate/6-Phospho-beta-D-glucosyl-(1,4)-D-glucose (relation type not given).
- K7B04_08220 [agaF] is linked to D-Galactosamine 6-phosphate (relation type not given).
- The complex of agaV + K7B04_08225 [agaE] + K7B04_08230 [agaW] + K7B04_08220 [agaF] is linked to N-Acetyl-D-galactosamine 6-phosphate (relation type not given).
- The complex of murP + crr is linked to N-Acetylmuramic acid 6-phosphate (relation type not given).
- The complex of treB + crr is linked to alpha,alpha'-Trehalose 6-phosphate (relation type not given).
- The complex of K7B04_04195 [gatB] + K7B04_04190 [gatC] + K7B04_04200 [gatA] is linked to Galactitol 1-phosphate (relation type not given).
- mngA is linked to 2-O-(6-Phospho-alpha-mannosyl)-D-glycerate (relation type not given).
- K7B04_12690 [mtlA] is linked to D-Mannitol 1-phosphate (relation type not given).
- The complex of ulaA/K7B04_22190 [ulaA]/K7B04_13435 [ulaA] + ulaC/K7B04_22200 [ulaC] + ulaB/K7B04_22195 [ulaB]/K7B04_13440 [ulaB] is linked to L-Ascorbate 6-phosphate (relation type not given).
- The complex of celB group + K7B04_01255 [celA] group + chbA group is linked to N,N'-Diacetylchitobiose 6'-phosphate/6-Phospho-beta-D-glucosyl-(1,4)-D-glucose (relation type not given).
- ptsI activates fruB/ptsH/K7B04_04165 [ptsH] by phosphorylation.
- fruB/ptsH/K7B04_04165 [ptsH] activates fruA group (fruA, K7B04_13015 [fruA], K7B04_13010 [fruAb], K7B04_13005 [fruB]) by phosphorylation.
- D-Glucose is linked to the complex of crr + ptsG (relation type not given).
- D-Mannose is linked to the complex of K7B04_19450 [manZ] + manY + manX/K7B04_04820 [manXa] (relation type not given).
- fruK is linked to beta-D-Fructose 1,6-bisphosphate (relation type not given).
- N-Acetyl-D-glucosamine is linked to nagE (relation type not given).
- Maltose/D-Glucose is linked to the complex of malX/K7B04_23250 [malX]/K7B04_22630 [malX] + crr (relation type not given).
- D-Glucose/D-Glucoside is linked to K7B04_04405 [ptsG] (relation type not given).
- Fructoselysine/Glucoselysine is linked to the complex of K7B04_18640 [gfrD]/K7B04_04840 [gfrD] + K7B04_18645 [gfrC]/K7B04_04835 [gfrC] + K7B04_18650 [gfrB] + K7B04_18655 [gfrA] (relation type not given).
- ptsP activates npr by phosphorylation.
- npr activates ptsN by phosphorylation.
- Sucrose is linked to K7B04_08840 [scrA] (relation type not given).
- Arbutin/Salicin is linked to bglF/K7B04_23565 [bglF] (relation type not given).
- Arbutin/Salicin/Cellobiose is linked to the complex of ascF + crr (relation type not given).
- N-Acetyl-D-galactosamine is linked to the complex of agaV + K7B04_08225 [agaE] + K7B04_08230 [agaW] + K7B04_08220 [agaF] (relation type not given).
- D-Galactosamine is linked to K7B04_08220 [agaF] (relation type not given).
- Nitrogen is linked to ptsN (relation type not given).
- alpha,alpha-Trehalose is linked to the complex of treB + crr (relation type not given).
- N-Acetylmuramate is linked to the complex of murP + crr (relation type not given).
- Galactitol is linked to the complex of K7B04_04195 [gatB] + K7B04_04190 [gatC] + K7B04_04200 [gatA] (relation type not given).
- Mannitol is linked to K7B04_12690 [mtlA] (relation type not given).
- 2-O-(alpha-D-Mannosyl)-D-glycerate is linked to mngA (relation type not given).
- Ascorbate is linked to the complex of ulaA/K7B04_22190 [ulaA]/K7B04_13435 [ulaA] + ulaC/K7B04_22200 [ulaC] + ulaB/K7B04_22195 [ulaB]/K7B04_13440 [ulaB] (relation type not given).
- Cellobiose/Chitobiose is linked to the complex of celB group + K7B04_01255 [celA] group + chbA group (relation type not given).

Genes:
- ptsI (K7B04_22770): phosphoenolpyruvate-protein phosphotransferase PtsI [K08483; EC 2.7.3.9]
- K7B04_04165: HPr family phosphocarrier protein [K02784]
- ptsH (K7B04_22765): phosphocarrier protein Hpr [K02784]
- K7B04_04405: PTS transporter subunit EIIC [K20118; EC 2.7.1.199]
- crr (K7B04_22775): PTS glucose transporter subunit IIA [K02777; EC 2.7.1.-]
- ptsG (K7B04_14735): PTS glucose transporter subunit IIBC [K02779; EC 2.7.1.199]
- nagE (K7B04_12280): PTS N-acetyl glucosamine transporter subunit IIABC [K02804; EC 2.7.1.193]
- malX (K7B04_08200): maltose/glucose-specific PTS transporter subunit IIBC [K02791; EC 2.7.1.199, 2.7.1.208]
- malX (K7B04_16775): maltose/glucose-specific PTS transporter subunit IIBC [K02791; EC 2.7.1.199, 2.7.1.208]
- K7B04_23250: PTS transporter subunit EIIC [K02791; EC 2.7.1.199, 2.7.1.208]
- K7B04_22630: PTS transporter subunit EIIC [K02791; EC 2.7.1.199, 2.7.1.208]
- K7B04_08840: PTS transporter subunit EIIC [K02810; EC 2.7.1.211]
- bglF (K7B04_21425): PTS beta-glucoside transporter subunit IIABC [K02757; EC 2.7.1.-]
- K7B04_23565: PTS transporter subunit EIIC [K02757; EC 2.7.1.-]
- ascF (K7B04_24305): PTS cellobiose/arbutin/salicin transporter subunit IIBC [K02753; EC 2.7.1.-]
- K7B04_05345: alpha-glucoside-specific PTS transporter subunit IIBC [K02750; EC 2.7.1.208, 2.7.1.-]
- treB (K7B04_02325): PTS trehalose transporter subunit IIBC [K02819; EC 2.7.1.201]
- murP (K7B04_05515): PTS N-acetylmuramic acid transporter subunit IIBC [K11192; EC 2.7.1.192]
- K7B04_12690: PTS mannitol transporter subunit IICBA [K02800; EC 2.7.1.197]
- mngA (K7B04_12455): PTS 2-O-a-mannosyl-D-glycerate transporter subunit IIABC [K11200; EC 2.7.1.195]
- chbA (K7B04_15615): PTS N,N'-diacetylchitobiose transporter subunit IIA [K02759; EC 2.7.1.196, 2.7.1.205]
- K7B04_03655: PTS lactose/cellobiose transporter subunit IIA [K02759; EC 2.7.1.196, 2.7.1.205]
- K7B04_05500: PTS lactose/cellobiose transporter subunit IIA [K02759; EC 2.7.1.196, 2.7.1.205]
- chbA (K7B04_05580): PTS N,N'-diacetylchitobiose transporter subunit IIA [K02759; EC 2.7.1.196, 2.7.1.205]
- K7B04_12655: PTS lactose/cellobiose transporter subunit IIA [K02759; EC 2.7.1.196, 2.7.1.205]
- K7B04_01255: PTS sugar transporter subunit IIB [K02760; EC 2.7.1.196, 2.7.1.205]
- K7B04_15605: PTS sugar transporter subunit IIB [K02760; EC 2.7.1.196, 2.7.1.205]
- K7B04_03650: PTS sugar transporter subunit IIB [K02760; EC 2.7.1.196, 2.7.1.205]
- K7B04_05390: PTS sugar transporter subunit IIB [K02760; EC 2.7.1.196, 2.7.1.205]
- K7B04_05570: PTS sugar transporter subunit IIB [K02760; EC 2.7.1.196, 2.7.1.205]
- K7B04_12650: PTS sugar transporter subunit IIB [K02760; EC 2.7.1.196, 2.7.1.205]
- celB (K7B04_01265): PTS cellobiose transporter subunit IIC [K02761]
- K7B04_01775: PTS sugar transporter subunit IIC [K02761]
- K7B04_02975: PTS transporter subunit EIIC [K02761]
- K7B04_09590: PTS transporter subunit EIIC [K02761]
- chbC (K7B04_15610): PTS N,N'-diacetylchitobiose transporter subunit IIC [K02761]
- K7B04_21260: PTS transporter subunit EIIC [K02761]
- K7B04_22340: PTS sugar transporter subunit IIC [K02761]
- celB (K7B04_23030): PTS cellobiose transporter subunit IIC [K02761]
- K7B04_05400: PTS transporter subunit EIIC [K02761]
- K7B04_05565: PTS transporter subunit EIIC [K02761]
- K7B04_05575: PTS sugar transporter subunit IIC [K02761]
- K7B04_12645: PTS transporter subunit EIIC [K02761]
- K7B04_04820: PTS fructose transporter subunit IIA [K02793; EC 2.7.1.191]
- manX (K7B04_19440): PTS mannose transporter subunit IIAB [K02794; EC 2.7.1.191]
- manY (K7B04_19445): PTS mannose transporter subunit IIC [K02795]
- K7B04_19450: PTS mannose transporter subunit IID [K02796]
- K7B04_18655: PTS sugar transporter subunit IIA [K19506; EC 2.7.1.-]
- K7B04_18650: PTS sugar transporter subunit IIB [K19507; EC 2.7.1.-]
- K7B04_18645: PTS sugar transporter subunit IIC [K19508]
- K7B04_04835: PTS sugar transporter subunit IIC [K19508]
- K7B04_18640: PTS system mannose/fructose/sorbose family transporter subunit IID [K19509]
- K7B04_04840: PTS system mannose/fructose/sorbose family transporter subunit IID [K19509]
- K7B04_08220: PTS sugar transporter subunit IIA [K02744; EC 2.7.1.-]
- agaV (K7B04_08235): PTS N-acetylgalactosamine transporter subunit IIB [K02745; EC 2.7.1.-]
- K7B04_08230: PTS mannose/fructose/sorbose/N-acetylgalactosamine transporter subunit IIC [K02746]
- K7B04_08225: PTS system mannose/fructose/sorbose family transporter subunit IID [K02747]
- K7B04_04200: PTS sugar transporter subunit IIA [K02773; EC 2.7.1.200]
- K7B04_04195: PTS sugar transporter subunit IIB [K02774; EC 2.7.1.200]
- K7B04_04190: PTS galactitol transporter subunit IIC [K02775]
- ulaC (K7B04_02640): PTS ascorbate transporter subunit IIA [K02821; EC 2.7.1.194]
- K7B04_22200: PTS sugar transporter subunit IIA [K02821; EC 2.7.1.194]
- ulaB (K7B04_02645): PTS ascorbate transporter subunit IIB [K02822; EC 2.7.1.194]
- K7B04_22195: PTS sugar transporter subunit IIB [K02822; EC 2.7.1.194]
- K7B04_13440: PTS sugar transporter subunit IIB [K02822; EC 2.7.1.194]
- ulaA (K7B04_02650): PTS ascorbate transporter subunit IIC [K03475]
- K7B04_22190: PTS ascorbate transporter subunit IIC [K03475]
- K7B04_13435: PTS transporter subunit IIC [K03475]
- fruB (K7B04_21590): fused PTS fructose transporter subunit IIA/HPr protein [K11183; EC 2.7.1.202]
- fruA (K7B04_21580): PTS fructose transporter subunit IIBC [K02770; EC 2.7.1.202]
- K7B04_13015: PTS fructose transporter subunit IIC [K02770; EC 2.7.1.202]
- K7B04_13010: fructose PTS transporter subunit IIB [K02769; EC 2.7.1.202]
- K7B04_13005: fructose PTS transporter subunit IIA [K02768; EC 2.7.1.202]
- fruK (K7B04_21585): 1-phosphofructokinase [K00882; EC 2.7.1.56]
- ptsP (K7B04_09650): phosphoenolpyruvate--protein phosphotransferase [K08484; EC 2.7.3.9]
- npr (K7B04_07850): PTS phosphocarrier protein NPr [K08485]
- ptsN (K7B04_07860): PTS IIA-like nitrogen regulatory protein PtsN [K02806; EC 2.7.1.-]
